Glycine, serine, alanine, and threonine metabolism in Bacteroides xylanisolvens ERR2221139
Subsystem of AGORA2 Bacteroides xylanisolvens ERR2221139, a genome-scale metabolic model of Bacteroides xylanisolvens ERR2221139, version 2.01. It holds 20 reactions and 26 genes.

1. aspartate kinase, irreversible
   L-aspartate + ATP -> 4-Phospho-L-aspartate + ADP  (cytosol)
   Genes: ERR2221139.contigs.RAST.CDS.1856 or ERR2221139.contigs.RAST.CDS.2775 or ERR2221139.contigs.RAST.CDS.593

2. aspartate-semialdehyde dehydrogenase, EC 1.2.1.11
   L-Aspartate 4-semialdehyde + NADP+ + phosphate <-> 4-Phospho-L-aspartate + H+ + NADPH  (cytosol)
   Genes: ERR2221139.contigs.RAST.CDS.552
   MetaNetX MNXR832

3. Choline sulfate sulfohydrolase, EC 3.1.6.6
   Choline sulfate + H2O -> Choline + H+ + sulfate  (cytosol)
   Genes: ERR2221139.contigs.RAST.CDS.2482 or ERR2221139.contigs.RAST.CDS.2471 or ERR2221139.contigs.RAST.CDS.2507 or ERR2221139.contigs.RAST.CDS.2477 or ERR2221139.contigs.RAST.CDS.2483 or ERR2221139.contigs.RAST.CDS.3831 or ERR2221139.contigs.RAST.CDS.2506 or ERR2221139.contigs.RAST.CDS.3111
   MetaNetX MNXR1156

4. glycerate dehydrogenase, EC 1.1.1.29
   H+ + 3-hydroxypyruvate + NADH <-> D-glycerate + NAD+  (cytosol)
   Genes: ERR2221139.contigs.RAST.CDS.3034
   MetaNetX MNXR2769

5. Glycerate dehydrogenase (NADP), EC 1.1.1.79, 1.1.1.81
   H+ + 3-hydroxypyruvate + NADPH <-> D-glycerate + NADP+  (cytosol)
   Genes: ERR2221139.contigs.RAST.CDS.3034
   MetaNetX MNXR3016

6. homoserine dehydrogenase (NADH), EC 1.1.1.3
   L-homoserine + NAD+ <-> L-Aspartate 4-semialdehyde + H+ + NADH  (cytosol)
   Genes: ERR2221139.contigs.RAST.CDS.593
   MetaNetX MNXR3044

7. homoserine dehydrogenase (NADPH), EC 1.1.1.3
   L-homoserine + NADP+ <-> L-Aspartate 4-semialdehyde + H+ + NADPH  (cytosol)
   Genes: ERR2221139.contigs.RAST.CDS.593
   MetaNetX MNXR3045

8. homoserine kinase, EC 2.7.1.39
   ATP + L-homoserine -> ADP + H+ + O-phosphonato-L-homoserine(2-)  (cytosol)
   Rhea 13988; KEGG R01771; MetaNetX MNXR100737

9. Threonine Synthase, EC 4.2.3.1
   H2O + O-phosphonato-L-homoserine(2-) -> phosphate + L-threonine  (cytosol)
   Genes: ERR2221139.contigs.RAST.CDS.591
   KEGG R01466; MetaNetX MNXR104846

10. Threonine Aldolase, EC 4.1.2.5
   L-threonine <-> Acetaldehyde + Glycine  (cytosol)
   Genes: ERR2221139.contigs.RAST.CDS.3694
   MetaNetX MNXR5055

11. glycine-cleavage complex, EC 1.4.4.2
   Glycine + H+ + Lipoylprotein -> S-Aminomethyldihydrolipoylprotein + CO2  (cytosol)
   Genes: ERR2221139.contigs.RAST.CDS.2227
   MetaNetX MNXR55549

12. glycine cleavage complex, EC 2.1.2.10
   S-Aminomethyldihydrolipoylprotein + 5,6,7,8-Tetrahydrofolate -> Dihydrolipolprotein + 5,10-Methylenetetrahydrofolate + Ammonium  (cytosol)
   Genes: ERR2221139.contigs.RAST.CDS.1888 and ERR2221139.contigs.RAST.CDS.2415
   MetaNetX MNXR82977

13. glycine-cleavage complex, EC 1.8.1.4
   Dihydrolipolprotein + NAD+ -> H+ + Lipoylprotein + NADH  (cytosol)
   Genes: ERR2221139.contigs.RAST.CDS.474 or (ERR2221139.contigs.RAST.CDS.1888 and ERR2221139.contigs.RAST.CDS.2227) or unknown genes and ERR2221139.contigs.RAST.CDS.1888)
   MetaNetX MNXR2572

14. Glycine Hydroxymethyltransferase, Reversible, EC 2.1.2.1
   L-serine + 5,6,7,8-Tetrahydrofolate <-> Glycine + H2O + 5,10-Methylenetetrahydrofolate  (cytosol)
   Genes: ERR2221139.contigs.RAST.CDS.3532
   Rhea 15484; KEGG R00945; MetaNetX MNXR100142

15. glycine C-acetyltransferase, EC 2.3.1.29
   Acetyl-CoA + Glycine <-> L-2-amino-3-oxobutanoic acid + CoA  (cytosol)
   Genes: ERR2221139.contigs.RAST.CDS.2780
   MetaNetX MNXR69171

16. L-threonine dehydrogenase, EC 1.1.1.103
   NAD+ + L-threonine -> L-2-amino-3-oxobutanoic acid + H+ + NADH  (cytosol)
   Genes: ERR2221139.contigs.RAST.CDS.2781
   MetaNetX MNXR69968

17. L-Threonine Deaminase, EC 4.3.1.19
   L-threonine -> 2-Oxobutanoate + Ammonium  (cytosol)
   KEGG R00996; MetaNetX MNXR104714

18. 3-Phospho-D-glycerateNAD+ 2-oxidoreductase, EC 1.1.1.95
   3-Phospho-D-glycerate + NAD+ <-> 3-phosphonatooxypyruvate(3-) + H+ + NADH  (cytosol)
   Genes: ERR2221139.contigs.RAST.CDS.2233 or ERR2221139.contigs.RAST.CDS.1361
   MetaNetX MNXR4184

19. Phosphoserine Transaminase, EC 2.6.1.52
   3-phosphonatooxypyruvate(3-) + L-glutamate -> 2-Oxoglutarate + O-Phospho-L-serine  (cytosol)
   Genes: ERR2221139.contigs.RAST.CDS.2234
   Rhea 14332; KEGG R04173; MetaNetX MNXR103225

20. Phosphoserine Phosphatase (L-Serine), EC 3.1.3.3
   H2O + O-Phospho-L-serine -> phosphate + L-serine  (cytosol)
   Genes: ERR2221139.contigs.RAST.CDS.783
   Rhea 21211; KEGG R00582; MetaNetX MNXR103260

Genes: ERR2221139.contigs.RAST.CDS.552, ERR2221139.contigs.RAST.CDS.1856, ERR2221139.contigs.RAST.CDS.2775, ERR2221139.contigs.RAST.CDS.593, ERR2221139.contigs.RAST.CDS.2482, ERR2221139.contigs.RAST.CDS.2471, ERR2221139.contigs.RAST.CDS.2507, ERR2221139.contigs.RAST.CDS.2477, ERR2221139.contigs.RAST.CDS.2483, ERR2221139.contigs.RAST.CDS.3831, ERR2221139.contigs.RAST.CDS.2506, ERR2221139.contigs.RAST.CDS.3111, ERR2221139.contigs.RAST.CDS.2227, ERR2221139.contigs.RAST.CDS.1888, ERR2221139.contigs.RAST.CDS.2415, ERR2221139.contigs.RAST.CDS.474, ERR2221139.contigs.RAST.CDS.3532, ERR2221139.contigs.RAST.CDS.2780, ERR2221139.contigs.RAST.CDS.3034, ERR2221139.contigs.RAST.CDS.2233, ERR2221139.contigs.RAST.CDS.1361, ERR2221139.contigs.RAST.CDS.2234, ERR2221139.contigs.RAST.CDS.783, ERR2221139.contigs.RAST.CDS.3694, ERR2221139.contigs.RAST.CDS.2781, ERR2221139.contigs.RAST.CDS.591